One subsystem of Minicystis-rosea (paromita98/RECONSTRUCTION-OF-GENOME-SCALE-METABOLIC-MODEL), a genome-scale metabolic model of Minicystis rosea: 7 reactions and 1 gene.

1. phenol,NADPH:oxogen oxidoreductase (2-hydroxylating), EC 1.14.13.7
   H+ + O2 + NADPH + Phenol → H2O + NADP + Catechol  (cytosol)
   Genes: NZ_CP016211_1_7886126_7887685
   KEGG R00815; MetaNetX MNXR106703

2. Toluene,NADPH:oxogen oxidoreductase (2-hydroxylating), EC 1.14.13.7
   H+ + O2 + NADPH + Toluol → H2O + NADP + o-Cresol  (cytosol)
   Genes: NZ_CP016211_1_7886126_7887685
   KEGG R03560; MetaNetX MNXR108252

3. o-Cresol,NADPH:oxogen oxidoreductase (2-hydroxylating), EC 1.14.13.7
   H+ + O2 + NADPH + o-Cresol → H2O + NADP + 3-Methylcatechol  (cytosol)
   Genes: NZ_CP016211_1_7886126_7887685
   KEGG R03608; MetaNetX MNXR108290

4. 3-Cresol,NADPH:oxogen oxidoreductase (2-hydroxylating), EC 1.14.13.7
   H+ + O2 + NADPH + m-Cresol → H2O + NADP + 3-Methylcatechol  (cytosol)
   Genes: NZ_CP016211_1_7886126_7887685
   KEGG R03566; MetaNetX MNXR108257

5. 4-Cresol,NADPH:oxogen oxidoreductase (2-hydroxylating), EC 1.14.13.7
   H+ + O2 + NADPH + p-Cresol → H2O + NADP + 3-Methylcatechol  (cytosol)
   Genes: NZ_CP016211_1_7886126_7887685

6. Resorcinol,NADPH:oxogen oxidoreductase (2-hydroxylating), EC 1.14.13.7
   H+ + O2 + NADPH + Resorcin → H2O + NADP + Hydroxyquinol  (cytosol)
   Genes: NZ_CP016211_1_7886126_7887685
   KEGG R05249; MetaNetX MNXR109424

7. 4-Cresol,NADPH:oxogen oxidoreductase (2-hydroxylating), EC 1.14.13.7
   H+ + O2 + NADPH + p-Cresol → H2O + NADP + 4-Methylcatechol  (cytosol)
   Genes: NZ_CP016211_1_7886126_7887685
   KEGG R03568; MetaNetX MNXR108259

Subsystem: chlorinated phenols degradation